Pantothenate and CoA biosynthesis - Shinella oryzae
KEGG pathway soj00770
Organism: Shinella oryzae (Prokaryotes > Bacteria > Alphaproteobacteria > Shinella)
The steps and any description are KEGG's general ones. This genome's genes are matched to them by orthology.
Only part of this genome's gene assignments is listed here.
Class: Metabolism > Metabolism of cofactors and vitamins

## Coenzyme A biosynthesis, pantothenate => CoA (module M00120, complete in this genome)
1. Pantothenate => D-4'-Phosphopantothenate. ATP + Pantothenate <=> ADP + D-4'-Phosphopantothenate (R03018, EC 2.7.1.33). Catalysed by type I pantothenate kinase: coaA (K6301_15145).
2. D-4'-Phosphopantothenate => (R)-4'-Phosphopantothenoyl-L-cysteine. CTP + D-4'-Phosphopantothenate + L-Cysteine <=> CMP + Diphosphate + (R)-4'-Phosphopantothenoyl-L-cysteine (R04231, EC 6.3.2.5). Catalysed by phosphopantothenoylcysteine decarboxylase / phosphopantothenate---cysteine ligase: coaBC (K6301_16180).
3. (R)-4'-Phosphopantothenoyl-L-cysteine => Pantetheine 4'-phosphate. (R)-4'-Phosphopantothenoyl-L-cysteine <=> Pantetheine 4'-phosphate + CO2 (R03269, EC 4.1.1.36). Catalysed by phosphopantothenoylcysteine decarboxylase / phosphopantothenate---cysteine ligase: coaBC.
4. Pantetheine 4'-phosphate <=> Dephospho-CoA. ATP + Pantetheine 4'-phosphate <=> Diphosphate + Dephospho-CoA (R03035, EC 2.7.7.3). Catalysed by pantetheine-phosphate adenylyltransferase: coaD (K6301_06860).
5. Dephospho-CoA => CoA. ATP + Dephospho-CoA <=> ADP + CoA (R00130, EC 2.7.1.24). Catalysed by dephospho-CoA kinase: coaE (K6301_14920).

## Pantothenate biosynthesis, 2-oxoisovalerate/spermine => pantothenate (module M00913, partly present)
1. 3-Methyl-2-oxobutanoic acid => 2-Dehydropantoate. 5,10-Methylenetetrahydrofolate + 3-Methyl-2-oxobutanoic acid + H2O <=> Tetrahydrofolate + 2-Dehydropantoate (R01226, EC 2.1.2.11). Catalysed by 3-methyl-2-oxobutanoate hydroxymethyltransferase: panB (K6301_09175).
2. 2-Dehydropantoate <=> (R)-Pantoate. Reaction R02472.
3. New starting compound: Spermine => 3-Aminopropanal. Reaction R09076.
4. 3-Aminopropanal => beta-Alanine. 3-Aminopropanal + NAD+ + H2O <=> beta-Alanine + NADH + H+ (R00904, EC 1.2.1.3). Catalysed by aldehyde dehydrogenase (NAD+): K6301_19200.
5. (R)-Pantoate + beta-Alanine => Pantothenate. ATP + (R)-Pantoate + beta-Alanine <=> AMP + Diphosphate + Pantothenate (R02473, EC 6.3.2.1). Catalysed by pantoate--beta-alanine ligase: panC (K6301_09180).

## Further reactions
Pantetheine 4'-phosphate <=> Dephospho-CoA. Dephospho-CoA + H2O <=> Pantetheine 4'-phosphate + AMP (R03036, EC 3.6.1.9). Catalysed by nucleoside triphosphate diphosphatase: mazG (K6301_07220).
CoA + Apo-[acyl-carrier protein] => Acyl-carrier protein + Adenosine 3',5'-bisphosphate. CoA + Apo-[acyl-carrier protein] <=> Adenosine 3',5'-bisphosphate + Acyl-carrier protein (R01625, EC 2.7.8.7). Catalysed by holo-[acyl-carrier protein] synthase: acpS (K6301_04385).
Pyruvate => (S)-2-Acetolactate. (S)-2-Acetolactate + CO2 <=> 2 Pyruvate (R00226, EC 2.2.1.6). Catalysed by acetolactate synthase I/II/III large subunit: K6301_01030; acetolactate synthase I/III small subunit: ilvN (K6301_08920).
(S)-2-Acetolactate => (R)-2,3-Dihydroxy-3-methylbutanoate. (R)-2,3-Dihydroxy-3-methylbutanoate + NADP+ <=> (S)-2-Acetolactate + NADPH + H+ (R04439, EC 1.1.1.86). Catalysed by ketol-acid reductoisomerase: ilvC (K6301_08825).
(R)-2,3-Dihydroxy-3-methylbutanoate => 3-Methyl-2-oxobutanoic acid. (R)-2,3-Dihydroxy-3-methylbutanoate <=> 3-Methyl-2-oxobutanoic acid + H2O (R04441, EC 4.2.1.9). Catalysed by dihydroxy-acid dehydratase: ilvD (K6301_11935).
5,6-Dihydrouracil <=> Uracil. 5,6-Dihydrouracil + NAD+ <=> Uracil + NADH + H+ (R00977, EC 1.3.1.1). Catalysed by dihydropyrimidine dehydrogenase (NAD+) subunit PreA: preA (K6301_11040).
5,6-Dihydrouracil => 3-Ureidopropionate. 5,6-Dihydrouracil + H2O <=> 3-Ureidopropionate (R02269, EC 3.5.2.2). Catalysed by dihydropyrimidinase: hydA (K6301_11065).
Pantetheine => Pantetheine 4'-phosphate. ATP + Pantetheine <=> ADP + Pantetheine 4'-phosphate (R02971, EC 2.7.1.33). Catalysed by type I pantothenate kinase: coaA.
N-((R)-Pantothenoyl)-L-cysteine => (R)-4'-Phosphopantothenoyl-L-cysteine. ATP + N-((R)-Pantothenoyl)-L-cysteine <=> ADP + (R)-4'-Phosphopantothenoyl-L-cysteine (R04391, EC 2.7.1.33). Catalysed by type I pantothenate kinase: coaA.

## Modules complete in this genome
Valine/isoleucine biosynthesis, pyruvate => valine / 2-oxobutanoate => isoleucine (M00019)
Pyrimidine degradation, uracil => beta-alanine, thymine => 3-aminoisobutanoate (M00046)
Coenzyme A biosynthesis, pantothenate => CoA (M00120)
